Glycerol degradation via glycerol kinase pathway in Nocardia huaxiensis

Class: Polyol metabolism. Proteins placed by automatic annotation (unreviewed entries).

Sub-pathway: sn-glycerol 3-phosphate from glycerol
Step 1 of 1: glycerol kinase (EC 2.7.1.30). Genes: glpK (H0264_36765, A0A7D6V913), glpK (H0264_07000, A0A7D6VKN7), glpK (H0264_36775, A0A7D6ZM27)
  glycerol + ATP = sn-glycerol 3-phosphate + ADP + H(+) [RHEA:21644]
